Ligand: Hmgb2
Organism: Rattus norvegicus
Protein name: High mobility group protein B2

Receptors in cell-cell communication lists:
Lrp1 (Prolow-density lipoprotein receptor-related protein 1): listed by ConnectomeDB2025; inferred from the human pair; PMID 36028175